Organism: Pseudothermotoga thermarum DSM 5069. Proteins placed by automatic annotation (unreviewed entries).

Sub-pathway: (S)-dihydroorotate from bicarbonate
Step 1 of 3: carbamoyl-phosphate synthase (glutamine-hydrolyzing) (EC 6.3.5.5); glutaminase (EC 3.5.1.2). Genes: carA (Theth_1545, F7YXC3)
  hydrogencarbonate + L-glutamine + 2 ATP + H2O = carbamoyl phosphate + L-glutamate + 2 ADP + phosphate + 2 H(+) [RHEA:18633]
  L-glutamine + H2O = L-glutamate + NH4(+) [RHEA:15889]
Step 1 of 3: carbamoyl-phosphate synthase (glutamine-hydrolyzing) (EC 6.3.5.5); carbamoyl-phosphate synthase (ammonia) (EC 6.3.4.16). Genes: carB (Theth_1546, F7YU16)
  hydrogencarbonate + L-glutamine + 2 ATP + H2O = carbamoyl phosphate + L-glutamate + 2 ADP + phosphate + 2 H(+) [RHEA:18633]
  hydrogencarbonate + NH4(+) + 2 ATP = carbamoyl phosphate + 2 ADP + phosphate + 2 H(+) [RHEA:18029]
Step 2 of 3: aspartate carbamoyltransferase (EC 2.1.3.2). Genes: Theth_0238 (F7YV41)
  carbamoyl phosphate + L-aspartate = N-carbamoyl-L-aspartate + phosphate + H(+) [RHEA:20013]

Sub-pathway: UMP from orotate
Step 1 of 2: orotate phosphoribosyltransferase (EC 2.4.2.10). Genes: pyrE (Theth_1913, F7YWH5)
  orotidine 5'-phosphate + diphosphate = orotate + 5-phospho-alpha-D-ribose 1-diphosphate [RHEA:10380]
Step 2 of 2: orotidine-5'-phosphate decarboxylase (EC 4.1.1.23). Genes: Theth_1912 (F7YWH4)
  orotidine 5'-phosphate + H(+) = UMP + CO2 [RHEA:11596]

Not placed at a step:
Other members. Genes: Theth_1911 (F7YWH3)

Pathway: UMP biosynthesis via de novo pathway (pyrimidine metabolism) in Pseudothermotoga thermarum DSM 5069.
